A KEGG organism pathway
Organism: Etheostoma spectabile (orangethroat darter) (Eukaryotes > Animals > Fishes > other Teleostei)
Projected from a reference pathway through KEGG orthologs, so not all of it need apply to this organism.

## Interactions and regulation (reference wiring, genes placed by orthology)
* Key: -> activation, -| inhibition, => induced expression, =| repressed expression, --- binding, -+- dissociation, ..> indirect effect, -/- lost interaction, ... state change.
* 1-Acyl-sn-glycerol 3-phosphate -> lpar1 group (lpar1, lpar2b, lpar2a, lpar4, 116682352 [LPAR4], 116691991 [LPAR4])
* lpar1 group -> gna12a/gna13b/116671786 [GNA13]
* gna12a/gna13b/116671786 [GNA13] -> arhgef1/arhgef12a/arhgef12b
* arhgef1/arhgef12a/arhgef12b -> rhoca group (rhoca, rhoaa, rhoab, 116687703 [RHOA], 116692455 [RHOA])
* rhoca group -> rock1/rock2a/116705871 [ROCK2]; diaph1/diaph2
* rhoca group -| rac1 group (rac1, rac1b, rac2, rac3b, 116704619 [RAC3])
* rac1 group -> iqgap1/iqgap2; baiap2b/baiap2a/zgc:158689; pak1 group (pak1, pak2b, pak4, pak5, pak6, 116670013 [PAK2], 116700229 [PAK3])
* rac1 group -| the complex of abi2b/116686209 [ABI2] + nckap1l/nckap1 + cyfip1/cyfip2
* pak1 group phosphorylates arhgef6/arhgef7b/arhgef7a and limk1a/limk2/116701095 [LIMK1]
* pak1 group -| mylk4b group (mylk4b, mylk4a, mylk5, 116671707 [MYLK]) (phosphorylation)
* arhgef6/arhgef7b/arhgef7a -> git1; rac1 group
* arhgef6/arhgef7b/arhgef7a -| arhgef1/arhgef12a/arhgef12b
* git1 -| pxnb
* mylk4b group phosphorylates myl2a group (myl2a, myl7, myl9b, myl12.1, myl12.2, mylpfb, mylpfa, 116686662 [MYL2], 116689310 [MYL2])
* limk1a/limk2/116701095 [LIMK1] -| cfl1/cfl1l (phosphorylation)
* the complex of abi2b/116686209 [ABI2] + nckap1l/nckap1 + cyfip1/cyfip2 -| the complex of wasf1 + brk1
* the complex of wasf1 + brk1 -> actr2 group (actr2, arpc1b, arpc1a, arpc2, arpc3, arpc4, arpc5b, zgc:101810, 116673892 [ACTR3], 116697845 [ACTR3], zgc:86896, 116687761 [ARPC4], 116699669 [ARPC5])
* baiap2b/baiap2a/zgc:158689 -> wasf2
* wasf2 -> actr2 group
* rock1/rock2a/116705871 [ROCK2] -> myl2a group
* rock1/rock2a/116705871 [ROCK2] phosphorylates slc9a1a/slc9a1b, pip5k1bb group (pip5k1bb, pip5k1ab, pip5k1ca, pip5k1ba, pip4k2aa, pip4k2ca, pip4k2b, pikfyve, 116699144 [PIP5K], 116701654 [PIP5K], 116679824 [PIP4K2], 116687234 [PIP4K2]) and limk1a/limk2/116701095 [LIMK1]
* rock1/rock2a/116705871 [ROCK2] -| ppp1cab group (ppp1cab, ppp1cc, ppp1caa, ppp1r12a, zmp:0000001167, ppp1r12c, 116669662 [PPP1C], 116679804 [PPP1C], 116689305 [PPP1C], 116706431 [PPP1C], 116707200 [PPP1C]) (phosphorylation)
* pip5k1bb group is linked to 116671183 [VCL]/116705377 [VCL] and actn1/actn4 via 1-Phosphatidyl-D-myo-inositol 4,5-bisphosphate/1-Phosphatidyl-1D-myo-inositol 3,4-bisphosphate
* slc9a1a/slc9a1b -> ezra group (ezra, ezrb, msna, 116673792 [RDX], 116697888 [RDX], 116676055 [MSN], 116696794 [MSN])
* ppp1cab group -| myl2a group (dephosphorylation)
* diaph1/diaph2 -> pfn2/116699236 [PFN]
* cxcl12b/cxcl12a -> cxcr4b/116698735 [CXCR4]
* cxcr4b/116698735 [CXCR4] -> gna12a/gna13b/116671786 [GNA13]
* insb -> egfra group (egfra, fgfr1a, fgfr2, fgfr3, fgfr4, pdgfra, pdgfrb, 116687052 [FGFR1], si:ch211-167j9.5)
* egfra group -> sos2/sos1
* sos2/sos1 -> hrasb group (hrasb, kras, rras2, rras, mrasa, zgc:55558)
* hrasb group -> araf group (araf, braf, raf1a, mos); pik3cb group (pik3cb, pik3cd, pik3r3b, pik3r2, pik3r1, 116678381 [PIK3CA_B_D], 116695417 [PIK3CA_B_D], 116699195 [PIK3CA_B_D], 116689915 [PIK3R1_2_3], 116696146 [PIK3R1_2_3], 116699207 [PIK3R1_2_3]); arhgef6
* araf group phosphorylates map2k1 group (map2k1, map2k2a, 116699426 [MAP2K2], 116699428 [MAP2K2])
* map2k1 group phosphorylates mapk1/mapk3
* mapk1/mapk3 -| rock1/rock2a/116705871 [ROCK2] (phosphorylation)
* arhgef6 -> rac1 group
* egf group (egf, fgf1a, fgf1, fgf2, fgf6b, fgf8a, fgf10b, fgf17, fgf5, fgf22, fgf18a, fgf24, fgf20b, fgf8b, fgf16, fgf9, fgf3, fgf4, fgf10a, fgf7, fgf19, fgf21, fgf23, pdgfaa, pdgfab, pdgfba, pdgfd, pdgfc, 116696607 [FGF], 116698585 [FGF]) -> egfra group
* fn1a/fn1b -> itga1 group (itga1, itga2, itga3b, itga4, itga5, itga6a, itga7, itga8, itga9, itga10, itga11a, zmp:0000001082, itgb1a, itgb2, itgb3a, itgb4, itgb5, itgb6, itgb8, 116698830 [ITGA6], 116671445 [ITGAM], 116698833 [ITGB1], 116670728 [ITGB3])
* itga1 group -> src/116687594 [SRC]; the complex of crk/crkl/116700737 [CRK] + bcar1 + ptk2aa/116691433 [PTK2]
* src/116687594 [SRC] phosphorylates arhgap35a/arhgap35b
* arhgap35a/arhgap35b -| rhoca group
* the complex of crk/crkl/116700737 [CRK] + bcar1 + ptk2aa/116691433 [PTK2] -> dock1
* dock1 -> rac1 group
* Acetylcholine -> bdkrb1 group (bdkrb1, chrm2a, chrm3b, chrm3a, chrm4a, chrm5a, chrm5b, 116670266 [BDKRB2], 116670535 [BDKRB2], 116670536 [BDKRB2], 116694648 [CHRM2])
* bdkrb1 group -> gng12a/116703632 [GNG12]
* gng12a/116703632 [GNG12] -> fgd; pak1 group
* fgd -> cdc42 group (cdc42, cdc42l, 116692170 [CDC42], 116701833 [CDC42])
* cdc42 group -> pak1 group; iqgap1/iqgap2; diaph3; waslb/wasla/si:dkey-197j19.6
* diaph3 -> baiap2b/baiap2a/zgc:158689
* baiap2b/baiap2a/zgc:158689 -> enah
* waslb/wasla/si:dkey-197j19.6 -> actr2 group
* kng1 -> bdkrb1 group
* c5 group (c5, c6.2, c7a, c7b, c8a, c8g, c9) -> akt1 group (akt1, akt2, akt3a, 116673142 [AKT])
* akt1 group -> rgcc/si:dkey-27i16.2 (phosphorylation)
* rgcc/si:dkey-27i16.2 -> rhoca group
* f2r/116704193 [F2R] -> gna12a/gna13b/116671786 [GNA13]
* vav3 group (vav3, vav2, vav1, tiam1b, tiam1a, 116698498 [VAV]) is linked to pik3cb group via Phosphatidylinositol-3,4,5-trisphosphate
* vav3 group -> rac1 group
* apc2 -> arhgef4/spata13
* arhgef4/spata13 -> rac1 group
* actb1/actb2/116689954 [ACTB_G1] --- actr2 group
* cyribb/fam49al/cyria -| rac1 group
* actb1/actb2/116689954 [ACTB_G1] --- cfl1/cfl1l; pfn2/116699236 [PFN]; tmsb2
* ssh2a group (ssh2a, ssh1a, ssh2b, si:ch211-203d1.3) dephosphorylates cfl1/cfl1l
* myh10 group (myh10, myh11a, myh9, myh9a, 116702948 [MYH9s], 116703510 [MYH9s]) --- actb1/actb2/116689954 [ACTB_G1]; myl2a group
* 116671183 [VCL]/116705377 [VCL] is linked to pip5k1bb group via 1-Phosphatidyl-D-myo-inositol 4,5-bisphosphate/1-Phosphatidyl-1D-myo-inositol 3,4-bisphosphate
* pip5k1bb group -| scinla/scinlb/gsna

## Genes
* 116669662: serine/threonine-protein phosphatase PP1-beta catalytic subunit-like [K06269; EC 3.1.3.16]
* sos2 (116669702): son of sevenless homolog 2 isoform X1 [K03099]
* itgb6 (116669838): integrin beta-6 [K06589]
* chrm5a (116669997): muscarinic acetylcholine receptor M5 [K04133]
* pak6 (116670002): serine/threonine-protein kinase PAK 6 [K05735; EC 2.7.11.1]
* 116670013: serine/threonine-protein kinase PAK 2-like [K04410; EC 2.7.11.1]
* akt1 (116670120): RAC-alpha serine/threonine-protein kinase isoform X1 [K04456; EC 2.7.11.1]
* bdkrb1 (116670204): bradykinin receptor B2 [K03916]
* 116670266: bradykinin receptor B2 [K03916]
* myh10 (116670305): myosin-10-like isoform X1 [K10352]
* 116670535: bradykinin receptor B2 [K03916]
* 116670536: bradykinin receptor B2 [K03916]
* actn1 (116670542): alpha-actinin-1 [K05699]
* rock2a (116670634): rho-associated protein kinase 2 isoform X1 [K17388; EC 2.7.11.39]
* 116670728: integrin beta-3-like [K06493]
* rac1 (116670942): ras-related C3 botulinum toxin substrate 1 [K04392]
* dock1 (116670996): dedicator of cytokinesis protein 1 isoform X1 [K13708]
* baiap2b (116671011): brain-specific angiogenesis inhibitor 1-associated protein 2-like isoform X1 [K05627]
* itgb4 (116671118): integrin beta-4 isoform X1 [K06525]
* itga3b (116671152): integrin alpha-3 [K06482]
* 116671183: vinculin isoform X1 [K05700]
* fgf21 (116671255): fibroblast growth factor 21 [K22429]
* ppp1cab (116671320): serine/threonine-protein phosphatase alpha-2 isoform-like [K06269; EC 3.1.3.16]
* mylpfb (116671334): myosin regulatory light chain 2, skeletal muscle isoform-like [K12758]
* 116671445: integrin alpha-X-like isoform X1 [K06461]
* chrm3b (116671519): muscarinic acetylcholine receptor M3 [K04131]
* rac3b (116671546): Ras-related C3 botulinum toxin substrate 3 [K07861]
* 116671707: myosin light chain kinase, smooth muscle-like isoform X1 [K00907; EC 2.7.11.18]
* 116671786: guanine nucleotide-binding protein subunit alpha-13-like [K04639]
* si:ch211-167j9.5 (116671913): tyrosine kinase receptor Cad96Ca-like [K05093; EC 2.7.10.1]
* c8g (116671974): complement component C8 gamma chain [K03999]
* itgb1a (116672030): integrin beta-1 isoform X1 [K05719]
* pip4k2aa (116672053): phosphatidylinositol 5-phosphate 4-kinase type-2 alpha isoform X1 [K00920; EC 2.7.1.149]
* vav3 (116672078): guanine nucleotide exchange factor VAV3 isoform X1 [K05730]
* mos (116672148): proto-oncogene serine/threonine-protein kinase mos [K04367; EC 2.7.11.1]
* cyribb (116672281): protein FAM49B [K27976]
* myl12.1 (116672459): myosin regulatory light polypeptide 9 [K12757]
* arhgef4 (116672467): rho guanine nucleotide exchange factor 4 isoform X1 [K05769]
* spata13 (116672532): spermatogenesis-associated protein 13 isoform X1 [K05769]
* waslb (116672982): neural Wiskott-Aldrich syndrome protein-like isoform X1 [K23612]
* chrm2a (116673037): muscarinic acetylcholine receptor M2 [K04130]
* 116673142: RAC-beta serine/threonine-protein kinase-like [K04456; EC 2.7.11.1]
* braf (116673193): serine/threonine-protein kinase B-raf isoform X1 [K04365; EC 2.7.11.1]
* fgf23 (116673300): fibroblast growth factor 23 [K22428]
* fgf6b (116673308): fibroblast growth factor 6 isoform X1 [K04358]
* ppp1r12a (116673322): protein phosphatase 1 regulatory subunit 12A isoform X1 [K06270]
* limk1a (116673323): LIM domain kinase 1 isoform X1 [K05743; EC 2.7.11.1]
* akt2 (116673342): RAC-beta serine/threonine-protein kinase [K04456; EC 2.7.11.1]
* chrm4a (116673693): muscarinic acetylcholine receptor M4 [K04132]
* arhgef7b (116673747): rho guanine nucleotide exchange factor 7-like isoform X1 [K13710]
* 116673792: LOW QUALITY PROTEIN: radixin-like [K05762]
* 116673892: actin-related protein 3 [K18584]
* abi2b (116674038): abl interactor 2 isoform X1 [K05751]
* arpc2 (116674147): actin-related protein 2/3 complex subunit 2 [K05758]
* crk (116674771): adapter molecule crk [K04438]
* pik3cb (116675754): phosphatidylinositol 4,5-bisphosphate 3-kinase catalytic subunit beta isoform [K00922; EC 2.7.1.153]
* actn4 (116675778): alpha-actinin-4 isoform X1 [K05699]
* 116676055: LOW QUALITY PROTEIN: moesin-like [K05763]
* 116678381: LOW QUALITY PROTEIN: phosphatidylinositol 4,5-bisphosphate 3-kinase catalytic subunit alpha isoform-like [K00922; EC 2.7.1.153]
* arhgap35a (116678507): rho GTPase-activating protein 35 [K05732]
* sos1 (116678819): son of sevenless [K03099]
* arhgef12a (116678893): rho guanine nucleotide exchange factor 12 isoform X1 [K07532]
* apc2 (116679392): adenomatous polyposis coli protein 2 [K02085]
* 116679804: serine/threonine-protein phosphatase PP1-beta catalytic subunit-like [K06269; EC 3.1.3.16]
* 116679824: phosphatidylinositol 5-phosphate 4-kinase type-2 gamma-like isoform X1 [K00920; EC 2.7.1.149]
* 116682352: lysophosphatidic acid receptor 4 [K04275]
* pdgfd (116683329): platelet-derived growth factor D isoform X1 [K05450]
* itgb2 (116683359): integrin beta-2-like [K06464]
* git1 (116683501): ARF GTPase-activating protein GIT1 isoform X1 [K05737]
* ssh2a (116683602): protein phosphatase Slingshot homolog 2 isoform X1 [K05766; EC 3.1.3.16, 3.1.3.48]
* pak1 (116685041): serine/threonine-protein kinase PAK 1 [K04409; EC 2.7.11.1]
* ezra (116686097): ezrin-like [K08007]
* 116686209: abl interactor 2 [K05751]
* fgf8a (116686512): fibroblast growth factor [K04358]
* ppp1cc (116686659): serine/threonine-protein phosphatase PP1-gamma catalytic subunit [K06269; EC 3.1.3.16]
* 116686662: myosin regulatory light chain 2 [K10351]
* iqgap1 (116686679): ras GTPase-activating-like protein IQGAP1 [K16848]
* pak4 (116686972): serine/threonine-protein kinase PAK 4 [K05734; EC 2.7.11.1]
* 116687052: fibroblast growth factor receptor 1-A-like [K04362; EC 2.7.10.1]
* tiam1b (116687057): T-lymphoma invasion and metastasis-inducing protein 1-like isoform X1 [K05731]
* 116687234: phosphatidylinositol 5-phosphate 4-kinase type-2 gamma-like isoform X1 [K00920; EC 2.7.1.149]
* myl2a (116687400): myosin regulatory light chain 2 [K10351]
* itga7 (116687421): integrin alpha-7 isoform X1 [K06583]
* nckap1l (116687422): nck-associated protein 1-like [K05750]
* itga5 (116687553): integrin alpha-5 [K06484]
* 116687594: proto-oncogene tyrosine-protein kinase Src-like isoform X1 [K05704; EC 2.7.10.2]
* 116687703: rho-related GTP-binding protein RhoA-B [K04513]
* 116687761: actin-related protein 2/3 complex subunit 4 [K05755]
* myl9b (116688064): myosin regulatory light polypeptide 9 [K12755]
* rhoca (116688259): rho-related GTP-binding protein RhoA-D isoform X1 [K04513]
* cdc42 (116688288): cell division control protein 42 homolog isoform X1 [K04393]
* si:dkey-197j19.6 (116688401): neural Wiskott-Aldrich syndrome protein-like [K23612]
* arpc4 (116688418): actin-related protein 2/3 complex subunit 4-like [K05755]
* brk1 (116688444): protein BRICK1 [K05752]
* limk2 (116688935): LIM domain kinase 2 [K05744; EC 2.7.11.1]
* pikfyve (116688950): LOW QUALITY PROTEIN: 1-phosphatidylinositol 3-phosphate 5-kinase [K00921; EC 2.7.1.150]
* rgcc (116688992): regulator of cell cycle RGCC [K26108]
* pip5k1bb (116689248): phosphatidylinositol 4-phosphate 5-kinase type-1 beta-like [K00889; EC 2.7.1.68]
* 116689305: serine/threonine-protein phosphatase PP1-gamma catalytic subunit A [K06269; EC 3.1.3.16]
* 116689310: myosin regulatory light chain 2 [K10351]
* itga2 (116689477): LOW QUALITY PROTEIN: integrin alpha-2 [K06481]
* ssh1a (116689511): protein phosphatase Slingshot homolog 1 isoform X1 [K05766; EC 3.1.3.16, 3.1.3.48]
* iqgap2 (116689613): LOW QUALITY PROTEIN: ras GTPase-activating-like protein IQGAP2 [K05767]
* f2r (116689616): proteinase-activated receptor 1 [K03914]
* myl7 (116689632): myosin regulatory light chain 2, atrial isoform isoform X1 [K12754]
* fgf10b (116689662): fibroblast growth factor 10 [K04358]
* c7a (116689782): complement component 7 [K03996]
* itgb5 (116689863): integrin beta-5 [K06588]
* c5 (116689892): complement C5 isoform X1 [K03994]
* 116689915: phosphatidylinositol 3-kinase regulatory subunit alpha-like isoform X1 [K02649]
* araf (116689928): serine/threonine-protein kinase A-Raf [K08845; EC 2.7.11.1]
* 116689954: actin, non-muscle 6.2 [K05692]
* rras2 (116690056): ras-related protein R-Ras2 [K07830]
* fgf17 (116690260): fibroblast growth factor 17 isoform X1 [K04358]
* mapk1 (116690322): mitogen-activated protein kinase 1 [K04371; EC 2.7.11.24]
* fgf5 (116690326): fibroblast growth factor 5 [K04358]
* pxnb (116690346): flocculation protein FLO11-like isoform X1 [K05760]
* fgfr1a (116690381): fibroblast growth factor receptor 1-A-like isoform X1 [K04362; EC 2.7.10.1]
* slc9a1a (116690450): solute carrier family 9 (sodium/hydrogen exchanger), member 1 [K05742]
* itga11a (116690676): integrin alpha-11 isoform X1 [K06587]
* itga10 (116690803): integrin alpha-10 [K06586]
* arhgef1 (116691325): LOW QUALITY PROTEIN: rho guanine nucleotide exchange factor 1 [K12330]
* cdc42l (116691327): cell division control protein 42 homolog [K04393]
* pip5k1ab (116691384): phosphatidylinositol 4-phosphate 5-kinase type-1 alpha-like isoform X1 [K00889; EC 2.7.1.68]
* 116691433: LOW QUALITY PROTEIN: focal adhesion kinase 1-like [K05725; EC 2.7.10.2]
* zgc:158689 (116691511): brain-specific angiogenesis inhibitor 1-associated protein 2-like isoform X1 [K05627]
* itga8 (116691646): integrin alpha-8 [K06584]
* rhoaa (116691940): rho-related GTP-binding protein RhoA-C [K04513]
* 116691991: lysophosphatidic acid receptor 4 [K04275]
* rhoab (116692018): rho-related GTP-binding protein RhoA-B-like [K04513]
* 116692170: cell division control protein 42 homolog isoform X1 [K04393]
* 116692455: rho-related GTP-binding protein RhoA-C-like isoform X1 [K04513]
* pik3cd (116692529): phosphatidylinositol 4,5-bisphosphate 3-kinase catalytic subunit delta isoform isoform X1 [K00922; EC 2.7.1.153]
* fgd (116692628): FYVE, RhoGEF and PH domain-containing protein 3-like [K05722]
* src (116692732): LOW QUALITY PROTEIN: proto-oncogene tyrosine-protein kinase Src-like [K05704; EC 2.7.10.2]
* raf1a (116693071): RAF proto-oncogene serine/threonine-protein kinase isoform X1 [K04366; EC 2.7.11.1]
* itga5 (116693125): LOW QUALITY PROTEIN: integrin alpha-5-like [K06484]
* pip4k2ca (116693290): phosphatidylinositol 5-phosphate 4-kinase type-2 gamma [K00920; EC 2.7.1.149]
* wasla (116693736): neural Wiskott-Aldrich syndrome protein-like isoform X1 [K23612]
* fgfr2 (116694007): fibroblast growth factor receptor 2 isoform X1 [K05093; EC 2.7.10.1]
* zmp:0000001167 (116694165): protein phosphatase 1 regulatory subunit 12C [K17457]
* hrasb (116694245): GTPase HRas [K02833]
* kras (116694484): GTPase KRas isoform X1 [K07827]
* bcar1 (116694598): LOW QUALITY PROTEIN: breast cancer anti-estrogen resistance protein 1 [K05726]
* 116694648: muscarinic acetylcholine receptor M2 [K04130]
* map2k1 (116694773): dual specificity mitogen-activated protein kinase kinase 1 [K04368; EC 2.7.12.2]
* pip4k2b (116694890): phosphatidylinositol 5-phosphate 4-kinase type-2 beta [K00920; EC 2.7.1.149]
* arpc5b (116694979): actin-related protein 2/3 complex subunit 5 [K05754]
* arpc1b (116695030): actin-related protein 2/3 complex subunit 1B-B-like [K05757]
* arpc1a (116695039): actin-related protein 2/3 complex subunit 1A [K05757]
* map2k2a (116695172): dual specificity mitogen-activated protein kinase kinase 2 [K04369; EC 2.7.12.2]
* pfn2 (116695178): profilin-2 isoform X1 [K05759]
* myh11a (116695388): myosin-11-like isoform X1 [K10352]
* 116695417: phosphatidylinositol 4,5-bisphosphate 3-kinase catalytic subunit alpha isoform-like [K00922; EC 2.7.1.153]
* kng1 (116695419): kininogen-1-like isoform X1 [K03898]
* pik3r3b (116695430): phosphatidylinositol 3-kinase regulatory subunit gamma isoform X1 [K02649]
* mylk4b (116695568): myosin light chain kinase family member 4 isoform X1 [K00907; EC 2.7.11.18]
* pdgfra (116695589): platelet-derived growth factor receptor alpha [K04363; EC 2.7.10.1]
* pak2b (116695614): serine/threonine-protein kinase PAK 2 [K04410; EC 2.7.11.1]
* fgfr3 (116695713): fibroblast growth factor receptor 3 isoform X1 [K05094; EC 2.7.10.1]
* scinla (116695845): gelsolin-like [K05768]
* cyfip1 (116696034): cytoplasmic FMR1-interacting protein 1 isoform X1 [K05749]
* pip5k1ca (116696108): phosphatidylinositol 4-phosphate 5-kinase type-1 gamma isoform X1 [K00889; EC 2.7.1.68]
* fgf22 (116696132): fibroblast growth factor [K04358]
* 116696146: phosphatidylinositol 3-kinase regulatory subunit gamma-like isoform X1 [K02649]
* cfl1 (116696369): cofilin-1 [K05765]
* fgf18a (116696380): fibroblast growth factor [K04358]
* fgf24 (116696408): fibroblast growth factor [K04358]
* fgf2 (116696412): fibroblast growth factor 2 isoform X1 [K18497]
* diaph1 (116696493): protein diaphanous homolog 1 isoform X1 [K05741]
* fgf20b (116696497): fibroblast growth factor [K04358]
* lpar4 (116696503): lysophosphatidic acid receptor 4 [K04275]
* egf (116696510): pro-epidermal growth factor [K04357]
* pdgfc (116696522): platelet-derived growth factor C isoform X1 [K05450]
* 116696607: fibroblast growth factor [K04358]
* diaph2 (116696701): protein diaphanous homolog 2 isoform X1 [K05741]
* 116696794: moesin-like isoform X1 [K05763]
* fgf8b (116696858): fibroblast growth factor [K04358]
* insb (116696869): insulin [K04526]
* pdgfrb (116696884): platelet-derived growth factor receptor beta [K05089; EC 2.7.10.1]
* fgf16 (116696921): fibroblast growth factor 16 [K04358]
* fgf1a (116696922): fibroblast growth factor 1 [K18496]
* tmsb2 (116696951): thymosin, beta 4 [K05764]
* arhgef6 (116697059): rho guanine nucleotide exchange factor 6-like isoform X1 [K05729]
* si:ch211-203d1.3 (116697098): protein phosphatase Slingshot homolog isoform X1 [K05766; EC 3.1.3.16, 3.1.3.48]
* cyfip2 (116697371): cytoplasmic FMR1-interacting protein 2 isoform X1 [K05749]
* si:dkey-27i16.2 (116697399): regulator of cell cycle RGCC [K26108]
* lpar2b (116697577): lysophosphatidic acid receptor 2 [K04291]
* arhgef7a (116697732): rho guanine nucleotide exchange factor 7 isoform X1 [K13710]
* 116697845: actin-related protein 3-like [K18584]
* 116697888: radixin [K05762]
* cxcl12b (116697929): stromal cell-derived factor 1 [K10031]
* itga4 (116697981): integrin alpha-4 [K06483]
* fgf9 (116698137): fibroblast growth factor [K04358]
* mrasa (116698140): ras-related protein M-Ras [K07831]
* cxcr4b (116698207): C-X-C chemokine receptor type 4 [K04189]
* itga6a (116698403): LOW QUALITY PROTEIN: integrin alpha-6 [K06485]
* fn1a (116698421): LOW QUALITY PROTEIN: fibronectin-like [K05717]
* 116698498: guanine nucleotide exchange factor VAV [K05730]
* myl12.2 (116698538): myosin regulatory light chain 2, smooth muscle minor isoform-like [K12757]
* pik3r2 (116698567): phosphatidylinositol 3-kinase regulatory subunit gamma-like isoform X1 [K02649]
* 116698585: fibroblast growth factor [K04358]
* rock1 (116698610): rho-associated protein kinase 1 [K04514; EC 2.7.11.39]
* 116698735: C-X-C chemokine receptor type 4-like [K04189]
* egfra (116698815): epidermal growth factor receptor [K04361; EC 2.7.10.1]
* 116698830: integrin alpha-6-like isoform X1 [K06485]
* 116698833: integrin beta-1-like isoform X1 [K05719]
* gng12a (116698983): guanine nucleotide-binding protein G(I)/G(S)/G(O) subunit gamma-12 [K04347]
* scinlb (116698986): gelsolin-like isoform X1 [K05768]
* 116699144: phosphatidylinositol 4-phosphate 5-kinase type-1 gamma-like isoform X1 [K00889; EC 2.7.1.68]
* 116699195: phosphatidylinositol 4,5-bisphosphate 3-kinase catalytic subunit alpha isoform [K00922; EC 2.7.1.153]
* 116699207: phosphatidylinositol 3-kinase regulatory subunit gamma-like [K02649]
* mylk4a (116699211): LOW QUALITY PROTEIN: myosin light chain kinase 2, skeletal/cardiac muscle-like [K00907; EC 2.7.11.18]
* c8a (116699217): complement component C8 alpha chain [K03997]
* 116699236: profilin-2-like isoform X1 [K05759]
* 116699426: dual specificity mitogen-activated protein kinase kinase 2-like [K04369; EC 2.7.12.2]
* 116699428: dual specificity mitogen-activated protein kinase kinase 2-like [K04369; EC 2.7.12.2]
* 116699669: actin-related protein 2/3 complex subunit 5-like [K05754]
* arhgef12b (116700073): rho guanine nucleotide exchange factor 12-like isoform X1 [K07532]
* tiam1a (116700092): T-lymphoma invasion and metastasis-inducing protein 1-like isoform X1 [K05731]
* msna (116700176): moesin [K05763]
* 116700229: serine/threonine-protein kinase PAK 3-like isoform X1 [K05733; EC 2.7.11.1]
* fgf1 (116700286): fibroblast growth factor 1 isoform X1 [K18496]
* pdgfaa (116700400): platelet-derived growth factor subunit A [K04359]
* arhgap35b (116700588): LOW QUALITY PROTEIN: rho GTPase-activating protein 35-like [K05732]
* 116700737: C-crk adapter molecule crk [K04438]
* diaph3 (116700867): protein diaphanous homolog 3 isoform X1 [K05745]
* ssh2b (116700882): protein phosphatase Slingshot homolog 2-like [K05766; EC 3.1.3.16, 3.1.3.48]
* pdgfba (116700940): platelet-derived growth factor subunit B [K17386]
* 116701095: LIM domain kinase 1-like [K05743; EC 2.7.11.1]
* fgfr4 (116701103): fibroblast growth factor receptor 4-like [K05095; EC 2.7.10.1]
* fam49al (116701200): CYFIP-related Rac1 interactor [K27976]
* zmp:0000001082 (116701381): integrin alpha-M-like isoform X1 [K05718]
* itgb8 (116701571): integrin beta-8 [K06591]
* wasf2 (116701576): LOW QUALITY PROTEIN: wiskott-Aldrich syndrome protein family member 2 [K05748]
* ptk2aa (116701641): focal adhesion kinase 1-like isoform X1 [K05725; EC 2.7.10.2]
* 116701654: phosphatidylinositol 4-phosphate 5-kinase type-1 alpha-like isoform X1 [K00889; EC 2.7.1.68]
* actb1 (116701733): actin, cytoplasmic 2 [K05692]
* 116701833: cell division control protein 42 homolog [K04393]
* slc9a1b (116701869): solute carrier family 9 (sodium/hydrogen exchanger), member 1 [K05742]
* itgb3a (116702297): integrin beta-3-like [K06493]
* baiap2a (116702356): brain-specific angiogenesis inhibitor 1-associated protein 2-like isoform X1 [K05627]
* rac1b (116702491): ras-related C3 botulinum toxin substrate 1-like [K04392]
* ppp1caa (116702550): serine/threonine-protein phosphatase alpha-2 isoform-like [K06269; EC 3.1.3.16]
* zgc:86896 (116702588): actin-related protein 2/3 complex subunit 1A-A-like [K05757]
* gna13b (116702591): guanine nucleotide-binding protein subunit alpha-13 [K04639]
* myh9 (116702842): myosin-9 [K10352]
* mylk5 (116702937): myosin light chain kinase, smooth muscle-like isoform X1 [K00907; EC 2.7.11.18]
* 116702948: myosin-11-like isoform X1 [K10352]
* pdgfab (116703151): platelet-derived growth factor subunit A isoform X1 [K04359]
* actb2 (116703193): actin, cytoplasmic 1 [K05692]
* mylpfa (116703217): myosin regulatory light chain 2, skeletal muscle isoform [K12758]
* fgf3 (116703304): fibroblast growth factor 3 [K04358]
* fgf4 (116703305): fibroblast growth factor 4 [K04358]
* fgf19 (116703389): fibroblast growth factor 19 [K22603]
* 116703510: myosin-10 isoform X1 [K10352]
* rras (116703555): ras-related protein R-Ras [K07830]
* 116703632: guanine nucleotide-binding protein G(I)/G(S)/G(O) subunit gamma-12-like [K04347]
* lpar2a (116703686): lysophosphatidic acid receptor 2 [K04291]
* mapk3 (116703753): mitogen-activated protein kinase 1-like [K04371; EC 2.7.11.24]
* zgc:55558 (116703772): GTPase HRas-like [K07827]
* pip5k1ba (116703860): phosphatidylinositol 4-phosphate 5-kinase type-1 beta-like isoform X1 [K00889; EC 2.7.1.68]
* crkl (116703898): crk-like protein [K04438]
* pik3r1 (116704085): phosphatidylinositol 3-kinase regulatory subunit alpha isoform X1 [K02649]
* vav2 (116704092): guanine nucleotide exchange factor VAV2 isoform X1 [K05730]
* gsna (116704120): gelsolin isoform X1 [K05768]
* c6.2 (116704133): complement component C6 [K03995]
* c7b (116704136): complement component C7 [K03996]
* 116704193: coagulation factor II (thrombin) receptor [K03914]
* c9 (116704223): complement component C9 [K04000]
* lpar1 (116704312): lysophosphatidic acid receptor 1 [K04289]
* ppp1r12c (116704390): protein phosphatase 1 regulatory subunit 12C [K17457]
* rac2 (116704504): Ras-related C3 botulinum toxin substrate 2 [K07860]
* fgf10a (116704545): fibroblast growth factor [K04358]
* arpc3 (116704553): actin-related protein 2/3 complex subunit 3 [K05756]
* 116704619: Ras-related C3 botulinum toxin substrate 3 [K07861]
* itga1 (116704787): integrin alpha-1 [K06480]
* nckap1 (116704991): nck-associated protein 1 isoform X1 [K05750]
* actr2 (116705039): actin-related protein 2 [K17260]
* akt3a (116705099): RAC-gamma serine/threonine-protein kinase [K04456; EC 2.7.11.1]
* fgf7 (116705361): fibroblast growth factor 7 [K04358]
* cxcl12a (116705372): C-X-C motif chemokine 12 [K10031]
* 116705377: vinculin-like isoform X1 [K05700]
* chrm3a (116705452): muscarinic acetylcholine receptor M3 [K04131]
* cfl1l (116705472): destrin [K05765]
* myh9a (116705541): myosin-9-like isoform X1 [K10352]
* itga9 (116705775): integrin alpha-9 [K06585]
* gna12a (116705828): guanine nucleotide-binding protein subunit alpha-12 isoform X1 [K04346]
* 116705871: rho-associated protein kinase 2-like isoform X1 [K17388; EC 2.7.11.39]
* enah (116705878): LOW QUALITY PROTEIN: protein enabled homolog [K05746]
* wasf1 (116706015): wiskott-Aldrich syndrome protein family member 1 isoform X1 [K05753]
* chrm5b (116706059): muscarinic acetylcholine receptor M5 [K04133]
* ezrb (116706084): ezrin [K08007]
* cyria (116706182): CYFIP-related Rac1 interactor [K27976]
* fn1b (116706203): fibronectin isoform X1 [K05717]
* pak5 (116706251): serine/threonine-protein kinase PAK 5 isoform X1 [K05736; EC 2.7.11.1]
* 116706431: serine/threonine-protein phosphatase PP1-beta catalytic subunit-like [K06269; EC 3.1.3.16]
* 116707200: serine/threonine-protein phosphatase PP1-beta catalytic subunit [K06269; EC 3.1.3.16]
* vav1 (116707274): proto-oncogene vav isoform X1 [K05730]
* zgc:101810 (116707305): actin-related protein 2-like [K17260]

## Compounds on the reference map, across all species
1-Acyl-sn-glycerol 3-phosphate; Acetylcholine; 1-Phosphatidyl-D-myo-inositol 4,5-bisphosphate; Phosphatidylinositol-3,4,5-trisphosphate; 1-Phosphatidyl-1D-myo-inositol 3,4-bisphosphate

This pathway is Regulation of actin cytoskeleton - Etheostoma spectabile (orangethroat darter).
KEGG pathway esp04810
Class: Cellular Processes > Cell motility

## Related pathways
* MAPK signaling pathway; Focal adhesion; Adherens junction
